# Folate biosynthesis - Aequoribacter fuscus
KEGG pathway afus00790
Organism: Aequoribacter fuscus (Prokaryotes > Bacteria > other Gammaproteobacteria > Aequoribacter)
Derived from the reference map by orthology, which does not show that the pathway is active here.
Class: Metabolism > Metabolism of cofactors and vitamins

[Tetrahydrofolate biosynthesis, GTP => THF (module M00126, complete in this genome)]
1. GTP => Formamidopyrimidine nucleoside triphosphate. GTP + H2O <=> Formamidopyrimidine nucleoside triphosphate (R00428, EC 3.5.4.16). Catalysed by GTP cyclohydrolase IA: folE (EYZ66_07260), folE (EYZ66_09890).
2. Formamidopyrimidine nucleoside triphosphate => 2,5-Diaminopyrimidine nucleoside triphosphate. Formamidopyrimidine nucleoside triphosphate + H2O <=> 2,5-Diaminopyrimidine nucleoside triphosphate + Formate (R05046, EC 3.5.4.16). Catalysed by GTP cyclohydrolase IA: folE.
3. 2,5-Diaminopyrimidine nucleoside triphosphate <=> 2,5-Diamino-6-(5'-triphosphoryl-3',4'-trihydroxy-2'-oxopentyl)-amino-4-oxopyrimidine (R05048, EC 3.5.4.16). Catalysed by GTP cyclohydrolase IA: folE.
4. 2,5-Diamino-6-(5'-triphosphoryl-3',4'-trihydroxy-2'-oxopentyl)-amino-4-oxopyrimidine => 7,8-Dihydroneopterin 3'-triphosphate. 7,8-Dihydroneopterin 3'-triphosphate + H2O <=> 2,5-Diamino-6-(5'-triphosphoryl-3',4'-trihydroxy-2'-oxopentyl)-amino-4-oxopyrimidine (R04639, EC 3.5.4.16). Catalysed by GTP cyclohydrolase IA: folE.
5. 7,8-Dihydroneopterin 3'-triphosphate => Dihydroneopterin phosphate. Reaction R04638. No gene is listed for this step.
6. Dihydroneopterin phosphate => 7,8-Dihydroneopterin. Reaction R04621. No gene is listed for this step.
- Alternative to steps 5-6: 7,8-Dihydroneopterin 3'-triphosphate => 7,8-Dihydroneopterin. 7,8-Dihydroneopterin 3'-triphosphate + 3 H2O <=> 7,8-Dihydroneopterin + 3 Orthophosphate (R04620, EC 3.1.3.1). Catalysed by alkaline phosphatase: EYZ66_07130, EYZ66_12030; alkaline phosphatase D: EYZ66_00445, EYZ66_09905.
7. 7,8-Dihydroneopterin => 6-(Hydroxymethyl)-7,8-dihydropterin. 7,8-Dihydroneopterin <=> Glycolaldehyde + 6-(Hydroxymethyl)-7,8-dihydropterin (R03504, EC 4.1.2.25). Catalysed by 7,8-dihydroneopterin aldolase/epimerase/oxygenase: folB (EYZ66_00560).
8. 6-(Hydroxymethyl)-7,8-dihydropterin => 6-Hydroxymethyl-7,8-dihydropterin diphosphate. ATP + 6-(Hydroxymethyl)-7,8-dihydropterin <=> AMP + 6-Hydroxymethyl-7,8-dihydropterin diphosphate (R03503, EC 2.7.6.3). Catalysed by 2-amino-4-hydroxy-6-hydroxymethyldihydropteridine diphosphokinase: folK (EYZ66_03020), folK (EYZ66_00565).
9. From the product of step 7: 6-(Hydroxymethyl)-7,8-dihydropterin => Dihydropteroate. 6-(Hydroxymethyl)-7,8-dihydropterin + 4-Aminobenzoate <=> Dihydropteroate + H2O (R03066, EC 2.5.1.15). Catalysed by dihydropteroate synthase: folP (EYZ66_02890).
10. From the product of step 8: 6-Hydroxymethyl-7,8-dihydropterin diphosphate => Dihydropteroate. 6-Hydroxymethyl-7,8-dihydropterin diphosphate + 4-Aminobenzoate <=> Diphosphate + Dihydropteroate (R03067, EC 2.5.1.15). Catalysed by dihydropteroate synthase: folP.
11. Dihydropteroate => Dihydrofolate. ATP + Dihydropteroate + L-Glutamate <=> ADP + Orthophosphate + Dihydrofolate (R02237, EC 6.3.2.12, 6.3.2.17). Catalysed by dihydrofolate synthase / folylpolyglutamate synthase: EYZ66_05700.
12. Dihydrofolate <=> Tetrahydrofolate. Tetrahydrofolate + NAD+ <=> Dihydrofolate + NADH + H+ (R00936, EC 1.5.1.3). Catalysed by dihydrofolate reductase: EYZ66_12260. Alternatively: Tetrahydrofolate + NADP+ <=> Dihydrofolate + NADPH + H+ (R00939, EC 1.5.1.3). Catalysed by dihydrofolate reductase: EYZ66_12260.

[PreQ1 biosynthesis, GTP => 7-Aminomethyl-7-deazaguanine (module M00988, complete in this genome)]
1. GTP => Formamidopyrimidine nucleoside triphosphate. Reaction R00428 (folE), as in step 1 of module M00126.
2. Formamidopyrimidine nucleoside triphosphate => 2,5-Diaminopyrimidine nucleoside triphosphate. Reaction R05046 (folE), as in step 2 of module M00126.
3. 2,5-Diaminopyrimidine nucleoside triphosphate => 2,5-Diamino-6-(5'-triphosphoryl-3',4'-trihydroxy-2'-oxopentyl)-amino-4-oxopyrimidine. Reaction R05048 (folE), as in step 3 of module M00126.
4. 2,5-Diamino-6-(5'-triphosphoryl-3',4'-trihydroxy-2'-oxopentyl)-amino-4-oxopyrimidine => 7,8-Dihydroneopterin 3'-triphosphate. Reaction R04639 (folE), as in step 4 of module M00126.
5. 7,8-Dihydroneopterin 3'-triphosphate => 6-Carboxy-5,6,7,8-tetrahydropterin. 7,8-Dihydroneopterin 3'-triphosphate + H2O <=> 6-Carboxy-5,6,7,8-tetrahydropterin + Acetaldehyde + Triphosphate (R09959, EC 4.1.2.50). Catalysed by 6-pyruvoyltetrahydropterin/6-carboxytetrahydropterin synthase: EYZ66_05000, queD (EYZ66_05235).
6. 6-Carboxy-5,6,7,8-tetrahydropterin => 7-Carboxy-7-carbaguanine. 6-Carboxy-5,6,7,8-tetrahydropterin <=> 7-Carboxy-7-carbaguanine + Ammonia (R10002, EC 4.3.99.3). Catalysed by 7-carboxy-7-deazaguanine synthase: queE (EYZ66_02315).
7. 7-Carboxy-7-carbaguanine => 7-Cyano-7-carbaguanine. 2 ATP + Ammonia + 7-Carboxy-7-carbaguanine <=> 2 AMP + 2 Diphosphate + 7-Cyano-7-carbaguanine (R09978, EC 6.3.4.20). Catalysed by 7-cyano-7-deazaguanine synthase: queC (EYZ66_02320).
8. 7-Cyano-7-carbaguanine => 7-Aminomethyl-7-carbaguanine. 7-Aminomethyl-7-carbaguanine + 2 NADP+ <=> 7-Cyano-7-carbaguanine + 2 NADPH + 2 H+ (R07605, EC 1.7.1.13). Catalysed by 7-cyano-7-deazaguanine reductase: EYZ66_07165.

[Molybdenum cofactor biosynthesis, GTP => molybdenum cofactor (module M00880, complete in this genome)]
1. GTP => (8S)-3',8-Cyclo-7,8-dihydroguanosine 5'-triphosphate. GTP + S-Adenosyl-L-methionine + Reduced acceptor <=> (8S)-3',8-Cyclo-7,8-dihydroguanosine 5'-triphosphate + 5'-Deoxyadenosine + L-Methionine + Acceptor (R09394, EC 4.1.99.22). Catalysed by GTP 3',8-cyclase: moaA (EYZ66_01735).
2. (8S)-3',8-Cyclo-7,8-dihydroguanosine 5'-triphosphate => Precursor Z. (8S)-3',8-Cyclo-7,8-dihydroguanosine 5'-triphosphate + H2O <=> Precursor Z + Diphosphate (R11372, EC 4.6.1.17). Catalysed by cyclic pyranopterin monophosphate synthase: moaC (EYZ66_07610).
3. Precursor Z => Molybdopterin. Precursor Z + 2 Thiocarboxy-[sulfur-carrier protein] <=> Molybdopterin + 2 Sulfur-carrier protein (R09395, EC 2.8.1.12). Catalysed by molybdopterin synthase catalytic subunit: moaE (EYZ66_07600).
4. Molybdopterin => Adenylated molybdopterin. ATP + Molybdopterin <=> Diphosphate + Adenylated molybdopterin (R09726, EC 2.7.7.75). Catalysed by molybdopterin adenylyltransferase: moaB (EYZ66_02040).
5. Adenylated molybdopterin => Molybdoenzyme molybdenum cofactor. Adenylated molybdopterin + Molybdate <=> Molybdoenzyme molybdenum cofactor + AMP + H2O (R09735, EC 2.10.1.1). Catalysed by molybdopterin molybdotransferase: EYZ66_02045.

[Further reactions]
- GTP => 2,5-Diamino-6-(5-phospho-D-ribosylamino)pyrimidin-4(3H)-one. GTP + 4 H2O <=> Formate + 2,5-Diamino-6-(5-phospho-D-ribosylamino)pyrimidin-4(3H)-one + 2 Orthophosphate (R00425, EC 3.5.4.25). Catalysed by GTP cyclohydrolase II: ribA (EYZ66_11365); 3,4-dihydroxy 2-butanone 4-phosphate synthase / GTP cyclohydrolase II: ribB (EYZ66_02745), ribB (EYZ66_05195).
- 7,8-Dihydroneopterin 3'-triphosphate => 6-Pyruvoyltetrahydropterin. 7,8-Dihydroneopterin 3'-triphosphate <=> 6-Pyruvoyltetrahydropterin + Triphosphate (R04286, EC 4.2.3.12). Catalysed by 6-pyruvoyltetrahydropterin/6-carboxytetrahydropterin synthase: EYZ66_05000, queD.
- 7,8-Dihydroneopterin => 7,8-Dihydroxanthopterin. 7,8-Dihydroneopterin + Oxygen <=> 7,8-Dihydroxanthopterin + Formate + Glycolaldehyde (R11037, EC 1.13.11.81). Catalysed by 7,8-dihydroneopterin aldolase/epimerase/oxygenase: folB.
- 7,8-Dihydroneopterin <=> 7,8-Dihydromonapterin (R11073, EC 5.1.99.8). Catalysed by 7,8-dihydroneopterin aldolase/epimerase/oxygenase: folB.
- Dihydrofolate <=> Folate. Dihydrofolate + NAD+ <=> Folate + NADH + H+ (R02235, EC 1.5.1.3). Catalysed by dihydrofolate reductase: EYZ66_12260.
- Folate => Tetrahydrofolate. Tetrahydrofolate + 2 NAD+ <=> Folate + 2 NADH + 2 H+ (R00937, EC 1.5.1.3). Catalysed by dihydrofolate reductase: EYZ66_12260.
- Tetrahydrofolate <=> THF-L-glutamate. ATP + Tetrahydrofolate + L-Glutamate <=> ADP + Orthophosphate + THF-L-glutamate (R00942, EC 6.3.2.17). Catalysed by dihydrofolate synthase / folylpolyglutamate synthase: EYZ66_05700.
- Folate => Tetrahydrofolate. Tetrahydrofolate + 2 NADP+ <=> Folate + 2 NADPH + 2 H+ (R00940, EC 1.5.1.3). Catalysed by dihydrofolate reductase: EYZ66_12260.
- Dihydrofolate <=> Folate. Dihydrofolate + NADP+ <=> Folate + NADPH + H+ (R02236, EC 1.5.1.3). Catalysed by dihydrofolate reductase: EYZ66_12260.
- 7,8-Dihydrobiopterin => Tetrahydrobiopterin. Tetrahydrobiopterin + NADP+ <=> 7,8-Dihydrobiopterin + NADPH + H+ (R11765, EC 1.5.1.3). Catalysed by dihydrofolate reductase: EYZ66_12260.
- Molybdoenzyme molybdenum cofactor => Guanylyl molybdenum cofactor. Molybdoenzyme molybdenum cofactor + GTP <=> Guanylyl molybdenum cofactor + Diphosphate (R11581, EC 2.7.7.77). Catalysed by molybdenum cofactor guanylyltransferase: mobA (EYZ66_07595).
- Molybdoenzyme molybdenum cofactor => Cytidylyl molybdenum cofactor. Molybdoenzyme molybdenum cofactor + CTP <=> Cytidylyl molybdenum cofactor + Diphosphate (R11582, EC 2.7.7.76). Catalysed by molybdenum cofactor cytidylyltransferase: EYZ66_12810.
- Chorismate => 4-Amino-4-deoxychorismate. Chorismate + L-Glutamine <=> 4-Amino-4-deoxychorismate + L-Glutamate (R01716, EC 2.6.1.85). Catalysed by para-aminobenzoate synthetase component I: pabB (EYZ66_07045).
- 4-Amino-4-deoxychorismate => 4-Aminobenzoate. 4-Amino-4-deoxychorismate <=> 4-Aminobenzoate + Pyruvate (R05553, EC 4.1.3.38). Catalysed by 4-amino-4-deoxychorismate lyase: EYZ66_06690.
- THF-polyglutamate <=> THF-polyglutamate. ATP + THF-polyglutamate(n) + L-Glutamate <=> ADP + Orthophosphate + THF-polyglutamate(n+1) (R04241, EC 6.3.2.17). Catalysed by dihydrofolate synthase / folylpolyglutamate synthase: EYZ66_05700.

[Modules complete in this genome]
- Tetrahydrofolate biosynthesis, GTP => THF (M00126)
- Molybdenum cofactor biosynthesis, GTP => molybdenum cofactor (M00880)
- PreQ1 biosynthesis, GTP => 7-Aminomethyl-7-deazaguanine (M00988)
